# Enzyme classification > EC_1 oxidoreductases > EC_1.1 oxidoreductase acting on CH-OH group of donor

Organism: Magnolia biondii
Source: MapMan bin assignment (PLAZA 5.0)

Genes assigned to this bin (77):
- MBI01_g28397_MAGBIO
- MBI01_g30155_MAGBIO
- MBI01_g30156_MAGBIO
- MBI01_g30157_MAGBIO
- MBI01_g39227_MAGBIO
- MBI01_g39626_MAGBIO
- MBI01_g42391_MAGBIO
- MBI01_g42397_MAGBIO
- MBI01_g42475_MAGBIO
- MBI01_g46828_MAGBIO
- MBI01_g46829_MAGBIO
- MBI02_g03075_MAGBIO
- MBI02_g14897_MAGBIO
- MBI02_g16315_MAGBIO
- MBI02_g17332_MAGBIO
- MBI02_g20279_MAGBIO
- MBI02_g20285_MAGBIO
- MBI02_g20429_MAGBIO
- MBI02_g20430_MAGBIO
- MBI02_g20989_MAGBIO
- MBI02_g21877_MAGBIO
- MBI02_g40470_MAGBIO
- MBI03_g22269_MAGBIO
- MBI04_g23270_MAGBIO
- MBI04_g26785_MAGBIO
- MBI04_g26958_MAGBIO
- MBI04_g30109_MAGBIO
- MBI04_g30110_MAGBIO
- MBI04_g40366_MAGBIO
- MBI04_g44733_MAGBIO
- MBI05_g02643_MAGBIO
- MBI05_g35182_MAGBIO
- MBI07_g10937_MAGBIO
- MBI07_g11494_MAGBIO
- MBI07_g15280_MAGBIO
- MBI08_g03689_MAGBIO
- MBI11_g02030_MAGBIO
- MBI11_g02498_MAGBIO
- MBI11_g10481_MAGBIO
- MBI11_g19679_MAGBIO
- MBI11_g24655_MAGBIO
- MBI11_g34192_MAGBIO
- MBI12_g04937_MAGBIO
- MBI12_g04938_MAGBIO
- MBI12_g30052_MAGBIO
- MBI12_g40613_MAGBIO
- MBI12_g44485_MAGBIO
- MBI13_g00577_MAGBIO
- MBI13_g21673_MAGBIO
- MBI13_g35637_MAGBIO
- MBI13_g35638_MAGBIO
- MBI13_g45501_MAGBIO
- MBI14_g09014_MAGBIO
- MBI14_g23485_MAGBIO
- MBI14_g41305_MAGBIO
- MBI15_g19757_MAGBIO
- MBI15_g27517_MAGBIO
- MBI16_g05468_MAGBIO
- MBI16_g39848_MAGBIO
- MBI17_g05529_MAGBIO
- MBI17_g05533_MAGBIO
- MBI17_g16841_MAGBIO
- MBI17_g34337_MAGBIO
- MBI18_g01524_MAGBIO
- MBI18_g05917_MAGBIO
- MBI18_g09777_MAGBIO
- MBI18_g09778_MAGBIO
- MBI18_g10018_MAGBIO
- MBI18_g10019_MAGBIO
- MBI18_g37149_MAGBIO
- MBI18_g44000_MAGBIO
- MBI19_g17445_MAGBIO
- MBI19_g27703_MAGBIO
- MBI19_g29887_MAGBIO
- MBI19_g32406_MAGBIO
- MBI19_g44518_MAGBIO
- MBI19_g44519_MAGBIO

Identifier: 50.1.1
Parent bin: Enzyme classification > EC_1 oxidoreductases
